Vitamin B6 metabolism in Brachyspira aalborgi PC5587 p
Subsystem of AGORA2 Brachyspira aalborgi PC5587 p, a genome-scale metabolic model of Brachyspira aalborgi PC5587 p, version 2.01. It holds 7 reactions and 5 genes.

- Water + O-Phospho-4-hydroxy-L-threonine -> 4-Hydroxy-L-threonine + hydrogenphosphate in the cytosol. 4-Hydroxy-L-threonine synthase (EC 4.2.3.1), encoded by Brachyspira_aalborgi_PC5587_p__.RAST.CDS.121 or Brachyspira_aalborgi_PC5587_p__.RAST.CDS.223. MetaNetX MNXR239.
- D-Erythrose 4-phosphate + Water + Nicotinamide adenine dinucleotide <-> 4-Phospho-D-erythronate + 2 proton + Nicotinamide adenine dinucleotide - reduced in the cytosol. Erythrose 4-phosphate dehydrogenase (EC 1.2.1.72), encoded by Brachyspira_aalborgi_PC5587_p__.RAST.CDS.1074. MetaNetX MNXR1822.
- Nicotinamide adenine dinucleotide + O-Phospho-4-hydroxy-L-threonine <-> 2-Amino-3-oxo-4-phosphonooxybutyrate + proton + Nicotinamide adenine dinucleotide - reduced in the cytosol. NAD-dependent threonine 4-phosphate dehydrogenase (EC 1.1.1.262), encoded by Brachyspira_aalborgi_PC5587_p__.RAST.CDS.1143. MetaNetX MNXR85368.
- Glyceraldehyde 3-phosphate + L-glutamine + D-ribulose 5-phosphate(2-) -> L-glutamate + 3 Water + proton + hydrogenphosphate + Pyridoxal 5-phosphate in the cytosol. Pyridoxine biosynthesis glutamine amidotransferase (EC 2.4.2.-), no gene assigned. MetaNetX MNXR79873.
- ATP + Pyridoxamine -> ADP + proton + Pyridoxamine 5-phosphate in the cytosol. Pyridoxamine Kinase (EC 2.7.1.35), encoded by Brachyspira_aalborgi_PC5587_p__.RAST.CDS.2185. Rhea 25107; KEGG R02493; MetaNetX MNXR103357.
- ATP + Pyridoxal -> ADP + proton + Pyridoxal 5-phosphate in the cytosol. Pyridoxal Kinase (EC 2.7.1.35), encoded by Brachyspira_aalborgi_PC5587_p__.RAST.CDS.2185. Rhea 10227; KEGG R00174; MetaNetX MNXR103361.
- ATP + Pyridoxine -> ADP + proton + Pyridoxine 5-phosphate in the cytosol. Pyridoxine Kinase (EC 2.7.1.35), encoded by Brachyspira_aalborgi_PC5587_p__.RAST.CDS.2185. Rhea 25111; KEGG R01909; MetaNetX MNXR103362.